UMP biosynthesis via de novo pathway in Pseudobythopirellula maris

Class: Pyrimidine metabolism. Proteins placed by automatic annotation (unreviewed entries).

Sub-pathway: (S)-dihydroorotate from bicarbonate
Step 1 of 3: carbamoyl-phosphate synthase (glutamine-hydrolyzing) (EC 6.3.5.5); glutaminase (EC 3.5.1.2). Genes: carA (Mal64_18760, A0A5C5ZMS2)
  hydrogencarbonate + L-glutamine + 2 ATP + H2O = carbamoyl phosphate + L-glutamate + 2 ADP + phosphate + 2 H(+) [RHEA:18633]
  L-glutamine + H2O = L-glutamate + NH4(+) [RHEA:15889]
Step 1 of 3: carbamoyl-phosphate synthase (glutamine-hydrolyzing) (EC 6.3.5.5); carbamoyl-phosphate synthase (ammonia) (EC 6.3.4.16). Genes: carB (Mal64_22280, A0A5C5ZNI1)
  hydrogencarbonate + L-glutamine + 2 ATP + H2O = carbamoyl phosphate + L-glutamate + 2 ADP + phosphate + 2 H(+) [RHEA:18633]
  hydrogencarbonate + NH4(+) + 2 ATP = carbamoyl phosphate + 2 ADP + phosphate + 2 H(+) [RHEA:18029]

Sub-pathway: UMP from orotate
Step 1 of 2: orotate phosphoribosyltransferase (EC 2.4.2.10). Genes: pyrE (Mal64_12820, A0A5C5ZTK7)
  orotidine 5'-phosphate + diphosphate = orotate + 5-phospho-alpha-D-ribose 1-diphosphate [RHEA:10380]
Step 2 of 2: orotidine-5'-phosphate decarboxylase (EC 4.1.1.23). Genes: pyrF (Mal64_03150, A0A5C5ZUP9)
  orotidine 5'-phosphate + H(+) = UMP + CO2 [RHEA:11596]

Not placed at a step:
Member. Genes: pyrDB_1 (Mal64_08440, A0A5C5ZTP0)
  (S)-dihydroorotate + A = orotate + AH2 [RHEA:18073]
Other members. Genes: pyrB (Mal64_33030, A0A5C5ZH43), pyrDB_2 (Mal64_12030, A0A5C5ZUB9)
